Pantothenate and CoA biosynthesis in Photobacterium phosphoreum
Subsystem of Photobacterium_phosphoreum_S49_bc44_testmultiplegenomes (TheMEMOLab/SalmonMicrobialGenomeAtlas_SMGA), a genome-scale metabolic model of Photobacterium phosphoreum. It holds 13 reactions and 12 genes.
The model file names no subsystems; reactions are grouped by the subsystem or pathway that their identifiers have in BiGG, VMH, KEGG or MetaCyc, so a group may be only a fragment of its pathway.

1. Pantoate NADP plus 2 oxidoreductase (R_rxn01790), EC 1.1.1.169
   NADP+ + pant_R <-> H+ + NADPH + 2-Dehydropantoate  (cytosol)
   Genes: Photobacterium_phosphoreum_S49_bc44__testmultiplegenomes.RAST.CDS.1175

2. 5 10 Methylenetetrahydrofolate 3 methyl 2 oxobutanoate hydroxymethyltransferase (R_rxn00912), EC 2.1.2.11
   H2O + 5,10-Methylenetetrahydrofolate + 3-Methyl-2-oxobutanoate <-> 5,6,7,8-Tetrahydrofolate + 2-Dehydropantoate  (cytosol)
   Genes: Photobacterium_phosphoreum_S49_bc44__testmultiplegenomes.RAST.CDS.2382

3. ATP pantothenate 4 phosphotransferase (R_rxn02128), EC 2.7.1.33, 2.7.1.34
   ATP + Pantetheine -> H+ + ADP + Pantetheine 4'-phosphate  (cytosol)
   Genes: Photobacterium_phosphoreum_S49_bc44__testmultiplegenomes.RAST.CDS.1731

4. ATP pantetheine 4 phosphate adenylyltransferase (R_rxn02175), EC 2.7.7.3
   ATP + Pantetheine 4'-phosphate -> Diphosphate + Dephospho-CoA  (cytosol)
   Genes: Photobacterium_phosphoreum_S49_bc44__testmultiplegenomes.RAST.CDS.2089

5. ATP dephospho CoA 3 phosphotransferase (R_rxn00100), EC 2.7.1.24
   ATP + Dephospho-CoA -> H+ + ADP + CoA  (cytosol)
   Genes: Photobacterium_phosphoreum_S49_bc44__testmultiplegenomes.RAST.CDS.2345

6. 2 3 Dihydroxy 3 methylbutanoate NADP plus oxidoreductase isomerizing (R_rxn02186), EC 1.1.1.86
   H+ + NADPH + alac_S <-> NADP+ + (R)-2,3-Dihydroxy-3-methylbutanoate  (cytosol)
   Genes: Photobacterium_phosphoreum_S49_bc44__testmultiplegenomes.RAST.CDS.1940 or Photobacterium_phosphoreum_S49_bc44__testmultiplegenomes.RAST.CDS.1939

7. 2 3 Dihydroxy 3 methylbutanoate hydro lyase (R_rxn00898), EC 4.2.1.9
   (R)-2,3-Dihydroxy-3-methylbutanoate -> H2O + 3-Methyl-2-oxobutanoate  (cytosol)
   Genes: Photobacterium_phosphoreum_S49_bc44__testmultiplegenomes.RAST.CDS.1874 or Photobacterium_phosphoreum_S49_bc44__testmultiplegenomes.RAST.CDS.1875

8. ATP pantothenate 4 phosphotransferase (R_rxn03047), EC 2.7.1.33
   ATP + N-[(R)-pantothenoyl]-L-cysteinate -> H+ + ADP + N-((R)-4-Phosphopantothenoyl)-L-cysteine  (cytosol)
   Genes: Photobacterium_phosphoreum_S49_bc44__testmultiplegenomes.RAST.CDS.1731

9. N R 4 Phosphopantothenoyl L cysteine carboxy lyase (R_rxn02341), EC 4.1.1.36
   H+ + N-((R)-4-Phosphopantothenoyl)-L-cysteine -> CO2 + Pantetheine 4'-phosphate  (cytosol)
   Genes: Photobacterium_phosphoreum_S49_bc44__testmultiplegenomes.RAST.CDS.2081 or Photobacterium_phosphoreum_S49_bc44__testmultiplegenomes.RAST.CDS.2080

10. CoA apo acyl carrier protein pantetheinephosphotransferase (R_rxn06023), EC 2.7.8.-, 2.7.8.7
   CoA + Apoprotein <-> Adenosine 3',5'-bisphosphate + ACP  (cytosol)
   Genes: Photobacterium_phosphoreum_S49_bc44__testmultiplegenomes.RAST.CDS.2468

11. ATP pantothenate 4 phosphotransferase (R_rxn12510), EC 2.7.1.33
   ATP + pnto_R -> H+ + ADP + D-4'-Phosphopantothenate  (cytosol)
   Genes: Photobacterium_phosphoreum_S49_bc44__testmultiplegenomes.RAST.CDS.1731

12. 4 Phosphopantothenate L cysteine ligase (R_rxn09177), EC 6.3.2.5
   CTP + L-Cysteine + D-4'-Phosphopantothenate -> 2 H+ + Diphosphate + CMP + N-((R)-4-Phosphopantothenoyl)-L-cysteine  (cytosol)
   Genes: Photobacterium_phosphoreum_S49_bc44__testmultiplegenomes.RAST.CDS.2080 or Photobacterium_phosphoreum_S49_bc44__testmultiplegenomes.RAST.CDS.2081

13. 4 Phosphopantothenate L cysteine ligase (R_rxn12512), EC 6.3.2.5, 6.3.2.51
   ATP + L-Cysteine + D-4'-Phosphopantothenate -> 2 H+ + Diphosphate + AMP + N-((R)-4-Phosphopantothenoyl)-L-cysteine  (cytosol)
   Genes: Photobacterium_phosphoreum_S49_bc44__testmultiplegenomes.RAST.CDS.2080 or Photobacterium_phosphoreum_S49_bc44__testmultiplegenomes.RAST.CDS.2081

Genes: Photobacterium_phosphoreum_S49_bc44__testmultiplegenomes.RAST.CDS.2345, Photobacterium_phosphoreum_S49_bc44__testmultiplegenomes.RAST.CDS.1874, Photobacterium_phosphoreum_S49_bc44__testmultiplegenomes.RAST.CDS.1875, Photobacterium_phosphoreum_S49_bc44__testmultiplegenomes.RAST.CDS.2382, Photobacterium_phosphoreum_S49_bc44__testmultiplegenomes.RAST.CDS.1175, Photobacterium_phosphoreum_S49_bc44__testmultiplegenomes.RAST.CDS.1731, Photobacterium_phosphoreum_S49_bc44__testmultiplegenomes.RAST.CDS.2089, Photobacterium_phosphoreum_S49_bc44__testmultiplegenomes.RAST.CDS.1940, Photobacterium_phosphoreum_S49_bc44__testmultiplegenomes.RAST.CDS.1939, Photobacterium_phosphoreum_S49_bc44__testmultiplegenomes.RAST.CDS.2081, Photobacterium_phosphoreum_S49_bc44__testmultiplegenomes.RAST.CDS.2080, Photobacterium_phosphoreum_S49_bc44__testmultiplegenomes.RAST.CDS.2468